Pathway: Bacterial chemotaxis - Natrialbaceae archaeon AArc-T1-2
KEGG pathway nara02030
Organism: Natrialbaceae archaeon AArc-T1-2 (Prokaryotes > Archaea > Methanobacteriota > Natrarchaeobaculum)
Projected from a reference pathway through KEGG orthologs, so not all of it need apply to this organism.
Class: Cellular Processes > Cell motility

Interactions and regulation (reference wiring, genes placed by orthology)
  QQ977_04155 [cheA] activates QQ977_04145 [cheY] and cheB by phosphorylation.
  cheB activates and inhibits QQ977_03365 [mcp] by demethylation.
  QQ977_03365 [mcp] activates the complex of QQ977_04135 [cheW]/QQ977_04140 [cheW] + QQ977_04155 [cheA].
  QQ977_04145 [cheY] dissociates from QQ977_04160 [cheC]/QQ977_04165 [cheC].
  QQ977_04160 [cheC]/QQ977_04165 [cheC] binds QQ977_04170 [cheD].
  QQ977_04170 [cheD] activates QQ977_03365 [mcp].
  QQ977_04175 [cheR] activates and inhibits QQ977_03365 [mcp] by methylation.

Genes
  QQ977_03365: methyl-accepting chemotaxis protein [K03406]
  QQ977_04155: Hpt domain-containing protein [K03407; EC 2.7.13.3]
  QQ977_04135: chemotaxis protein CheW [K03408]
  QQ977_04140: chemotaxis protein CheW [K03408]
  QQ977_04145: response regulator [K03413]
  QQ977_04160: chemotaxis protein CheC [K03410]
  QQ977_04165: chemotaxis protein CheC [K03410]
  cheB (QQ977_04150): chemotaxis-specific protein-glutamate methyltransferase CheB [K03412; EC 3.1.1.61, 3.5.1.44]
  QQ977_04170: chemotaxis protein CheD [K03411; EC 3.5.1.44]
  QQ977_04175: protein-glutamate O-methyltransferase CheR [K00575; EC 2.1.1.80]
